Cell cycle organisation > DNA replication > maturation > auxiliary factor (JHS1/DNA2)
Chlamydomonas reinhardtii, MapMan bin assignment (PLAZA 5.0)

Identifier: 13.2.4.4
Parent bin: Cell cycle organisation > DNA replication > maturation

Genes assigned to this bin (1):
- CHLRE_12g528200v5 (uncharacterized protein)
